A KEGG organism pathway
Organism: Marvinbryantia formatexigens (Prokaryotes > Bacteria > Clostridia > Marvinbryantia)
The steps and any description are KEGG's general ones. This genome's genes are matched to them by orthology.
Only part of this genome's gene assignments is listed here.

## Reaction sequence 1 (genes listed for only part of it)
(1) L-Aspartate => 4-Phospho-L-aspartate. ATP + L-Aspartate <=> ADP + 4-Phospho-L-aspartate (R00480, EC 2.7.2.4). Catalysed by aspartate kinase: NQ534_19400.
(2) 4-Phospho-L-aspartate => L-Aspartate 4-semialdehyde. L-Aspartate 4-semialdehyde + Orthophosphate + NADP+ <=> 4-Phospho-L-aspartate + NADPH + H+ (R02291, EC 1.2.1.11). Catalysed by aspartate-semialdehyde dehydrogenase: asd (NQ534_20560).
(3) L-Aspartate 4-semialdehyde <=> L-Homoserine. L-Homoserine + NAD+ <=> L-Aspartate 4-semialdehyde + NADH + H+ (R01773, EC 1.1.1.3). Catalysed by homoserine dehydrogenase: NQ534_16450, NQ534_18630. Alternatively: L-Homoserine + NADP+ <=> L-Aspartate 4-semialdehyde + NADPH + H+ (R01775, EC 1.1.1.3). Catalysed by homoserine dehydrogenase: NQ534_16450, NQ534_18630.
(4) L-Homoserine => O-Phospho-L-homoserine. Reaction R01771.
(5) O-Phospho-L-homoserine => L-Threonine. O-Phospho-L-homoserine + H2O <=> L-Threonine + Orthophosphate (R01466, EC 4.2.3.1). Catalysed by threonine synthase: thrC (NQ534_18310).

## Reaction sequence 2 (genes listed for only part of it)
(1) 3-Phospho-D-glycerate <=> 3-Phosphonooxypyruvate. 3-Phospho-D-glycerate + NAD+ <=> 3-Phosphonooxypyruvate + NADH + H+ (R01513, EC 1.1.1.95). Catalysed by D-3-phosphoglycerate dehydrogenase / 2-oxoglutarate reductase: NQ534_20190.
(2) 3-Phosphonooxypyruvate <=> O-Phospho-L-serine. O-Phospho-L-serine + 2-Oxoglutarate <=> 3-Phosphonooxypyruvate + L-Glutamate (R04173, EC 2.6.1.52). Catalysed by phosphoserine aminotransferase: serC (NQ534_20195).
(3) O-Phospho-L-serine => L-Serine. Reaction R00582.

## Further reactions
* Glycine <=> L-Serine. 5,10-Methylenetetrahydrofolate + Glycine + H2O <=> Tetrahydrofolate + L-Serine (R00945, EC 2.1.2.1). Catalysed by glycine hydroxymethyltransferase: NQ534_12990.
* L-Serine => Pyruvate. L-Serine <=> Pyruvate + Ammonia (R00220, EC 4.3.1.17, 4.3.1.19). Catalysed by L-serine dehydratase: sdaAA (NQ534_06670), sdaAB (NQ534_06675); threonine dehydratase: ilvA (NQ534_19015).
* L-Threonine <=> Glycine. L-Threonine <=> Glycine + Acetaldehyde (R00751, EC 4.1.2.48). Catalysed by threonine aldolase: NQ534_06805.
* Glycine <=> L-Allothreonine. L-Allothreonine <=> Glycine + Acetaldehyde (R06171, EC 4.1.2.48). Catalysed by threonine aldolase: NQ534_06805.
* L-Threonine => 2-Oxobutanoate. L-Threonine <=> 2-Oxobutanoate + Ammonia (R00996, EC 4.3.1.19). Catalysed by threonine dehydratase: ilvA.
* L-Serine => L-Tryptophan. L-Serine + Indoleglycerol phosphate <=> L-Tryptophan + D-Glyceraldehyde 3-phosphate + H2O (R02722, EC 4.2.1.20). Catalysed by tryptophan synthase alpha chain: trpA (NQ534_12730); tryptophan synthase beta chain: trpB (NQ534_12725).
* D-Glycerate => 2-Phospho-D-glycerate. D-Glycerate + ATP <=> 2-Phospho-D-glycerate + ADP (R08572, EC 2.7.1.165). Catalysed by glycerate 2-kinase: NQ534_13845.
* 2-Phospho-D-glycerate <=> 3-Phospho-D-glycerate (R01518, EC 5.4.2.12). Catalysed by 2,3-bisphosphoglycerate-independent phosphoglycerate mutase: gpmI (NQ534_18635); 2,3-bisphosphoglycerate-independent phosphoglycerate mutase: NQ534_16455.

The pathway described above: Glycine, serine and threonine metabolism - Marvinbryantia formatexigens
KEGG pathway mfor00260
Class: Metabolism > Amino acid metabolism
